MapMan bin: Protein modification > phosphorylation > protein dual-specifity phosphatase families
Species: Davidia involucrata
Database: MapMan bin assignment (PLAZA 5.0)
Identifier: 18.4.27
Parent bin: Protein modification > phosphorylation
Child terms with annotated genes: Protein modification > phosphorylation > protein dual-specifity phosphatase families > MAP-kinase phosphatase (11)

Protein modification > phosphorylation > protein dual-specifity phosphatase families > MAP-kinase phosphatase (11):
Dinv05857, Dinv23210, Dinv03205, Dinv14740, Dinv13736, Dinv44484, Dinv38398, Dinv31410, Dinv15207, Dinv25963, Dinv08705
